Phosphatidylcholine biosynthesis in Capronia epimyces CBS 606.96

Class: Phospholipid metabolism. Proteins placed by automatic annotation (unreviewed entries).

Member: phosphatidylethanolamine N-methyltransferase (EC 2.1.1.17). Genes: A1O3_05187 (W9XWB8)
  a 1,2-diacyl-sn-glycero-3-phosphoethanolamine + S-adenosyl-L-methionine = a 1,2-diacyl-sn-glycero-3-phospho-N-methylethanolamine + S-adenosyl-L-homocysteine + H(+) [RHEA:11164]
Member: phosphatidyl-N-methylethanolamine N-methyltransferase (EC 2.1.1.71). Genes: A1O3_09645 (W9Y4Q1)
  a 1,2-diacyl-sn-glycero-3-phospho-N,N-dimethylethanolamine + S-adenosyl-L-methionine = a 1,2-diacyl-sn-glycero-3-phosphocholine + S-adenosyl-L-homocysteine + H(+) [RHEA:32739]
  a 1,2-diacyl-sn-glycero-3-phospho-N-methylethanolamine + S-adenosyl-L-methionine = a 1,2-diacyl-sn-glycero-3-phospho-N,N-dimethylethanolamine + S-adenosyl-L-homocysteine + H(+) [RHEA:32735]
